Protein biosynthesis > ribosome biogenesis > small ribosomal subunit (SSU) > SSU proteome > component uS2
Solanum lycopersicum, MapMan bin assignment (MapMan store resource 539)

Identifier: 17.1.3.1.2
Parent bin: Protein biosynthesis > ribosome biogenesis > small ribosomal subunit (SSU) > SSU proteome

Genes assigned to this bin (2):
- LOC101250808 (40S ribosomal protein SA)
- LOC101250574 (small ribosomal subunit protein uS2)
